A KEGG organism pathway
Organism: Metamycoplasma canadense (Prokaryotes > Bacteria > Mycoplasmatota > Metamycoplasma)
The steps and any description are KEGG's general ones. This genome's genes are matched to them by orthology.
Only part of this genome's gene assignments is listed here.

Reaction sequence 1
Step 1: Glycerone phosphate <=> D-Glyceraldehyde 3-phosphate. D-Glyceraldehyde 3-phosphate <=> Glycerone phosphate (R01015, EC 5.3.1.1). Catalysed by triosephosphate isomerase (TIM): tpiA (MCAN360_0388).
Step 2: D-Glyceraldehyde 3-phosphate <=> 3-Phospho-D-glyceroyl phosphate. D-Glyceraldehyde 3-phosphate + Orthophosphate + NAD+ <=> 3-Phospho-D-glyceroyl phosphate + NADH + H+ (R01061, EC 1.2.1.12). Catalysed by glyceraldehyde 3-phosphate dehydrogenase (phosphorylating): gapA (MCAN360_0185).
Step 3: 3-Phospho-D-glyceroyl phosphate <=> 3-Phospho-D-glycerate. ATP + 3-Phospho-D-glycerate <=> ADP + 3-Phospho-D-glyceroyl phosphate (R01512, EC 2.7.2.3). Catalysed by phosphoglycerate kinase: pgk (MCAN360_0602).
Step 4: 3-Phospho-D-glycerate <=> 2-Phospho-D-glycerate. 2-Phospho-D-glycerate <=> 3-Phospho-D-glycerate (R01518, EC 5.4.2.12). Catalysed by 2,3-bisphosphoglycerate-independent phosphoglycerate mutase: gpmI (MCAN360_0288).
Step 5: 2-Phospho-D-glycerate <=> Phosphoenolpyruvate. 2-Phospho-D-glycerate <=> Phosphoenolpyruvate + H2O (R00658, EC 4.2.1.11). Catalysed by enolase 1/2/3: eno (MCAN360_0399).
Step 6: Phosphoenolpyruvate => Pyruvate. ATP + Pyruvate <=> ADP + Phosphoenolpyruvate (R00200, EC 2.7.1.40). Catalysed by pyruvate kinase: pykF (MCAN360_0200).

Reaction sequence 2 (genes listed for only part of it)
Step 1: alpha-D-Glucose => alpha-D-Glucose 6-phosphate. Reaction R01786 or R02189 or R09085.
Step 2: alpha-D-Glucose 6-phosphate <=> D-Fructose 6-phosphate (R13199, EC 5.3.1.9). Catalysed by glucose-6-phosphate isomerase: pgi (MCAN360_0296).
Step 3: D-Fructose 6-phosphate => D-Fructose 1,6-bisphosphate. Reaction R00756 or R05805.
Step 4: D-Fructose 1,6-bisphosphate <=> Glycerone phosphate + D-Glyceraldehyde 3-phosphate (R01068, EC 4.1.2.13). Catalysed by fructose-bisphosphate aldolase, class II: fba (MCAN360_0525).
Step 5: Glycerone phosphate <=> D-Glyceraldehyde 3-phosphate. Reaction R01015 (tpiA), as in step 1 of reaction sequence 1.
Step 6: D-Glyceraldehyde 3-phosphate <=> 3-Phospho-D-glyceroyl phosphate. Reaction R01061 (gapA), as in step 2 of reaction sequence 1.
Step 7: 3-Phospho-D-glyceroyl phosphate <=> 3-Phospho-D-glycerate. Reaction R01512 (pgk), as in step 3 of reaction sequence 1.
Step 8: 3-Phospho-D-glycerate <=> 2-Phospho-D-glycerate. Reaction R01518 (gpmI), as in step 4 of reaction sequence 1.
Step 9: 2-Phospho-D-glycerate <=> Phosphoenolpyruvate. Reaction R00658 (eno), as in step 5 of reaction sequence 1.
Step 10: Phosphoenolpyruvate => Pyruvate. Reaction R00200 (pykF), as in step 6 of reaction sequence 1.

Further reactions
- Enzyme N6-(dihydrolipoyl)lysine <=> Enzyme N6-(lipoyl)lysine. Enzyme N6-(dihydrolipoyl)lysine + NAD+ <=> Enzyme N6-(lipoyl)lysine + NADH + H+ (R07618, EC 1.8.1.4). Catalysed by dihydrolipoyl dehydrogenase: lpd (MCAN360_0609).
- alpha-D-Glucose 6-phosphate <=> beta-D-Glucose 6-phosphate (R02739, EC 5.3.1.9). Catalysed by glucose-6-phosphate isomerase: pgi.
- alpha-D-Glucose 6-phosphate <=> beta-D-Fructose 6-phosphate (R02740, EC 5.3.1.9). Catalysed by glucose-6-phosphate isomerase: pgi.
- (S)-Lactate <=> Pyruvate. (S)-Lactate + NAD+ <=> Pyruvate + NADH + H+ (R00703, EC 1.1.1.27). Catalysed by L-lactate dehydrogenase: mdh (MCAN360_0297).
- Ethanol <=> Acetaldehyde. Ethanol + NAD+ <=> Acetaldehyde + NADH + H+ (R00754, EC 1.1.1.1). Catalysed by alcohol dehydrogenase, propanol-preferring: adhP (MCAN360_0133).

Name of this pathway: Glycolysis / Gluconeogenesis - Metamycoplasma canadense
KEGG pathway mcan00010
Class: Metabolism > Carbohydrate metabolism

Glycolysis is the process of converting glucose into pyruvate and generating small amounts of ATP (energy) and NADH (reducing power). It is a central pathway that produces important precursor metabolites: six-carbon compounds of glucose-6P and fructose-6P and three-carbon compounds of glycerone-P, glyceraldehyde-3P, glycerate-3P, phosphoenolpyruvate, and pyruvate. Acetyl-CoA, another important precursor metabolite, is produced by oxidative decarboxylation of pyruvate. When the enzyme genes of this pathway are examined in completely sequenced genomes, the reaction steps of three-carbon compounds from glycerone-P to pyruvate form a conserved core module, which is found in almost all organisms and which sometimes contains operon structures in bacterial genomes. Gluconeogenesis is a synthesis pathway of glucose from noncarbohydrate precursors. It is essentially a reversal of glycolysis with minor variations of alternative paths.

Modules complete in this genome
- Glycolysis, core module involving three-carbon compounds (M00002)
